Dopamine biosynthesis in Oreotrochilus melanogaster

Class: Catecholamine biosynthesis. Proteins placed by automatic annotation (unreviewed entries).

Other members. Genes: Th_1 (OREMEL_R04450, A0A7L3NHZ9)
